Root structure development

Organism: Fragaria vesca
Source: Plant Reactome R-FVE-9640032; GO: root development (GO:0048364)

Inferred computationally, by protein orthology, from the curated rice pathway; names of forms and residue numbers follow that pathway's proteins.

Part of: Vegetative structure development
Child pathways:
- Development of root hair
- Primary root development
- Crown root development
- Lateral root development
- Root elongation

Members (sub-pathways included) (28): mrna01376.1-v1.0-hybrid, mrna02170.1-v1.0-hybrid, mrna02470.1-v1.0-hybrid, mrna05478.1-v1.0-hybrid, mrna07379.1-v1.0-hybrid, mrna07500.1-v1.0-hybrid, mrna07792.1-v1.0-hybrid, mrna08524.1-v1.0-hybrid, mrna09007.1-v1.0-hybrid, mrna10573.1-v1.0-hybrid, mrna12066.1-v1.0-hybrid, mrna12575.1-v1.0-hybrid, mrna12691.1-v1.0-hybrid, mrna14024.1-v1.0-hybrid, mrna15427.1-v1.0-hybrid, mrna18832.1-v1.0-hybrid, mrna20938.1-v1.0-hybrid, mrna21536.1-v1.0-hybrid, mrna24096.1-v1.0-hybrid, mrna24947.1-v1.0-hybrid, mrna25723.1-v1.0-hybrid, mrna26058.1-v1.0-hybrid, mrna28288.1-v1.0-hybrid, mrna29255.1-v1.0-hybrid, mrna29283.1-v1.0-hybrid, mrna29771.1-v1.0-hybrid, mrna30296.1-v1.0-hybrid, mrna31902.1-v1.0-hybrid